Urate degradation in Ureibacillus massiliensis 4400831 = CIP 108448 = CCUG 49529

Class: Purine metabolism. Proteins placed by automatic annotation (unreviewed entries).

Sub-pathway: (S)-allantoin from urate
Step 3 of 3: 2-oxo-4-hydroxy-4-carboxy-5-ureidoimidazoline decarboxylase (EC 4.1.1.97). Genes: CD30_06520 (A0A0A3J2R9)
  5-hydroxy-2-oxo-4-ureido-2,5-dihydro-1H-imidazole-5-carboxylate + H(+) = (S)-allantoin + CO2 [RHEA:26301]
